Ribosome - Aliinostoc sp. HNIBRCY26
KEGG pathway alih03010
Organism: Aliinostoc sp. HNIBRCY26 (Prokaryotes > Bacteria > Cyanobacteriota > Aliinostoc)
The steps and any description are KEGG's general ones. This genome's genes are matched to them by orthology.
Only part of this genome's gene assignments is listed here.
Class: Genetic Information Processing > Translation

[Genes]
rplK (ACQFX9_03745): large subunit ribosomal protein L11 [K02867]
rplN (ACQFX9_07905): large subunit ribosomal protein L14 [K02874]
rplP (ACQFX9_07920): large subunit ribosomal protein L16 [K02878]
rplR (ACQFX9_07880): large subunit ribosomal protein L18 [K02881]
rplX (ACQFX9_07900): large subunit ribosomal protein L24 [K02895]
rplY (ACQFX9_14450): large subunit ribosomal protein L25 [K02897]
rpmB (ACQFX9_02950): large subunit ribosomal protein L28 [K02902]
rplC (ACQFX9_07955): large subunit ribosomal protein L3 [K02906]
rpmE (ACQFX9_07810): large subunit ribosomal protein L31 [K02909]
rpmG (ACQFX9_15060): large subunit ribosomal protein L33 [K02913]
rpmJ (ACQFX9_07850): large subunit ribosomal protein L36 [K02919]
rplI (ACQFX9_23300): large subunit ribosomal protein L9 [K02939]
rpsL (ACQFX9_05260): small subunit ribosomal protein S12 [K02950]
rpsN (ACQFX9_09170): small subunit ribosomal protein S14 [K02954]
rpsS (ACQFX9_07935): small subunit ribosomal protein S19 [K02965]
rpsB (ACQFX9_10170): small subunit ribosomal protein S2 [K02967]
rpsD (ACQFX9_10355): small subunit ribosomal protein S4 [K02986]
rpsF (ACQFX9_01810): small subunit ribosomal protein S6 [K02990]
rpsG (ACQFX9_05255): small subunit ribosomal protein S7 [K02992]
rpsH (ACQFX9_07890): small subunit ribosomal protein S8 [K02994]
rpsI (ACQFX9_07815): small subunit ribosomal protein S9 [K02996]
